D-erythroascorbate biosynthesis in Trichophyton tonsurans CBS 112818

Class: Cofactor biosynthesis. Proteins placed by automatic annotation (unreviewed entries).

Sub-pathway: dehydro-D-arabinono-1,4-lactone from D-arabinose
Step 2 of 2: D-arabinono-1,4-lactone oxidase (EC 1.1.3.37). Genes: TESG_04755 (F2S195)
  D-arabinono-1,4-lactone + O2 = dehydro-D-arabinono-1,4-lactone + H2O2 + H(+) [RHEA:23756]
